MapMan bin: DNA damage response > base excision repair (BER) > apurinic/apyrimidinic (AP) endonuclease activities
Species: Sequoiadendron giganteum
Database: MapMan bin assignment (PLAZA 5.0)
Identifier: 14.5.10
Parent bin: DNA damage response > base excision repair (BER)
Child terms with annotated genes: DNA damage response > base excision repair (BER) > apurinic/apyrimidinic (AP) endonuclease activities > AP-endonuclease (APE1) (1); DNA damage response > base excision repair (BER) > apurinic/apyrimidinic (AP) endonuclease activities > AP-endonuclease (APE2) (3); DNA damage response > base excision repair (BER) > apurinic/apyrimidinic (AP) endonuclease activities > AP-endonuclease (ARP) (2)

DNA damage response > base excision repair (BER) > apurinic/apyrimidinic (AP) endonuclease activities > AP-endonuclease (APE1) (1):
SEGI_26035

DNA damage response > base excision repair (BER) > apurinic/apyrimidinic (AP) endonuclease activities > AP-endonuclease (APE2) (3):
SEGI_01145, SEGI_12703, SEGI_27797

DNA damage response > base excision repair (BER) > apurinic/apyrimidinic (AP) endonuclease activities > AP-endonuclease (ARP) (2):
SEGI_06428 SEGI_33391
